Organism: Cucumis sativus
Source: MapMan bin assignment (MapMan store resource 536)

Genes assigned to this bin (3):
- csav3_7g004140
- csav3_1g011780
- csav3_6g012430

MapMan bin: Cellular respiration > oxidative phosphorylation > alternative NAD(P)H dehydrogenase activities > type-II NAD(P)H dehydrogenase activities > NAD(P)H dehydrogenase (NDB)
Identifier: 2.4.2.1.2
Parent bin: Cellular respiration > oxidative phosphorylation > alternative NAD(P)H dehydrogenase activities > type-II NAD(P)H dehydrogenase activities
